RNA biosynthesis > RNA polymerase II-dependent transcription > transcription co-activation > TFIId complex > component SPT3/TAF13
Solanum tuberosum, MapMan bin assignment (PLAZA 5.0)

Identifier: 15.3.4.2.8
Parent bin: RNA biosynthesis > RNA polymerase II-dependent transcription > transcription co-activation > TFIId complex

Genes assigned to this bin (2):
- LOC102583468 (transcription initiation factor TFIID subunit 13-like)
- LOC102594323 (transcription initiation factor TFIID subunit 13-like)
